Tyrosine metabolism - Ischnura elegans (blue-tailed damselfly)
KEGG pathway iel00350
Organism: Ischnura elegans (blue-tailed damselfly) (Eukaryotes > Animals > Insects > other Insecta)
Genes are placed on KEGG's reference pathway by orthology. The organism may not use every step.
Class: Metabolism > Amino acid metabolism

Tyrosine degradation, tyrosine => homogentisate (module M00044, complete in this genome):
1) L-Tyrosine <=> 3-(4-Hydroxyphenyl)pyruvate. L-Tyrosine + 2-Oxoglutarate <=> 3-(4-Hydroxyphenyl)pyruvate + L-Glutamate (R00734, EC 2.6.1.1, 2.6.1.5). Catalysed by tyrosine aminotransferase: Tat (124155955); aspartate aminotransferase, cytoplasmic: Got1 (124154145); aspartate aminotransferase, mitochondrial: Got2 (124155791).
2) 3-(4-Hydroxyphenyl)pyruvate => Homogentisate. 3-(4-Hydroxyphenyl)pyruvate + Oxygen <=> Homogentisate + CO2 (R02521, EC 1.13.11.27). Catalysed by 4-hydroxyphenylpyruvate dioxygenase: Hpd (124159132).
3) Homogentisate => 4-Maleylacetoacetate. Homogentisate + Oxygen <=> 4-Maleylacetoacetate (R02519, EC 1.13.11.5). Catalysed by homogentisate 1,2-dioxygenase: hgo (124170916).
4) 4-Maleylacetoacetate <=> 4-Fumarylacetoacetate (R03181, EC 5.2.1.2). Catalysed by maleylacetoacetate isomerase: LOC124167979 (124167979).
5) 4-Fumarylacetoacetate => Acetoacetate + Fumarate. Acetoacetate + Fumarate <=> 4-Fumarylacetoacetate + H2O (R01364, EC 3.7.1.2). Catalysed by fumarylacetoacetase: Faa (124165514).

Catecholamine biosynthesis, tyrosine => dopamine => noradrenaline => adrenaline (module M00042, partly present):
1) L-Tyrosine => 3,4-Dihydroxy-L-phenylalanine. Tetrahydrobiopterin + L-Tyrosine + Oxygen <=> 3,4-Dihydroxy-L-phenylalanine + Dihydrobiopterin + H2O (R01815, EC 1.14.16.2). Catalysed by tyrosine 3-monooxygenase: ple (124158941).
2) 3,4-Dihydroxy-L-phenylalanine => Dopamine. 3,4-Dihydroxy-L-phenylalanine <=> Dopamine + CO2 (R02080, EC 4.1.1.28). Catalysed by aromatic-L-amino-acid/L-tryptophan decarboxylase: 124165062, Ddc (124165297).
3) Dopamine => L-Noradrenaline. Dopamine + 2 Ascorbate + Oxygen <=> L-Noradrenaline + 2 Monodehydroascorbate + H2O (R02535, EC 1.14.17.1). Catalysed by dopamine beta-monooxygenase: Tbh (124169473).
4) L-Noradrenaline => L-Adrenaline. Reaction R02533. No gene is listed for this step.

Further reactions:
3,4-Dihydroxy-L-phenylalanine => 3,4-Dihydroxyphenylacetaldehyde. 3,4-Dihydroxy-L-phenylalanine + Oxygen + H2O <=> 3,4-Dihydroxyphenylacetaldehyde + CO2 + Ammonia + Hydrogen peroxide (R11916, EC 4.1.1.107). Catalysed by 3,4-dihydroxyphenylacetaldehyde synthase: 124165590.
3,4-Dihydroxyphenylacetaldehyde => 3,4-Dihydroxyphenylacetate. 3,4-Dihydroxyphenylacetaldehyde + NAD+ + H2O <=> 3,4-Dihydroxyphenylacetate + NADH + H+ (R03300, EC 1.2.1.5). Catalysed by aldehyde dehydrogenase (NAD(P)+): Aldh-III (124157607).
3,4-Dihydroxyphenylacetaldehyde => 3,4-Dihydroxyphenylacetate. 3,4-Dihydroxyphenylacetaldehyde + NADP+ + H2O <=> 3,4-Dihydroxyphenylacetate + NADPH + H+ (R03302, EC 1.2.1.5). Catalysed by aldehyde dehydrogenase (NAD(P)+): Aldh-III.
L-Tyrosine => Tyramine. L-Tyrosine <=> Tyramine + CO2 (R00736, EC 4.1.1.28). Catalysed by aromatic-L-amino-acid/L-tryptophan decarboxylase: 124165062, Ddc.
Tyramine => 4-Hydroxyphenylacetaldehyde. Tyramine + H2O + Oxygen <=> 4-Hydroxyphenylacetaldehyde + Ammonia + Hydrogen peroxide (R02382, EC 1.4.3.4). Catalysed by monoamine oxidase: 124160366.
4-Hydroxyphenylacetaldehyde <=> 4-Hydroxyphenylacetate. 4-Hydroxyphenylacetaldehyde + NAD+ + H2O <=> 4-Hydroxyphenylacetate + NADH + H+ (R02695, EC 1.2.1.5). Catalysed by aldehyde dehydrogenase (NAD(P)+): Aldh-III.
3-Fumarylpyruvate => Pyruvate + Fumarate. 3-Fumarylpyruvate + H2O <=> Fumarate + Pyruvate (R01085, EC 3.7.1.5). Catalysed by acylpyruvate hydrolase: LOC124155384 (124155384).
4-Hydroxyphenylacetaldehyde <=> 4-Hydroxyphenylacetate. 4-Hydroxyphenylacetaldehyde + NADP+ + H2O <=> 4-Hydroxyphenylacetate + NADPH + H+ (R02697, EC 1.2.1.5). Catalysed by aldehyde dehydrogenase (NAD(P)+): Aldh-III.
Dopamine => 3,4-Dihydroxyphenylacetaldehyde. Dopamine + H2O + Oxygen <=> 3,4-Dihydroxyphenylacetaldehyde + Ammonia + Hydrogen peroxide (R04300, EC 1.4.3.4). Catalysed by monoamine oxidase: 124160366.
3-Methoxytyramine => 3-Methoxy-4-hydroxyphenylacetaldehyde. 3-Methoxytyramine + H2O + Oxygen <=> 3-Methoxy-4-hydroxyphenylacetaldehyde + Hydrogen peroxide + Ammonia (R04890, EC 1.4.3.4). Catalysed by monoamine oxidase: 124160366.
3-Methoxy-4-hydroxyphenylacetaldehyde => Homovanillate. 3-Methoxy-4-hydroxyphenylacetaldehyde + NAD+ + H2O <=> Homovanillate + NADH + H+ (R04888, EC 1.2.1.5). Catalysed by aldehyde dehydrogenase (NAD(P)+): Aldh-III.
3-Methoxy-4-hydroxyphenylacetaldehyde => Homovanillate. 3-Methoxy-4-hydroxyphenylacetaldehyde + NADP+ + H2O <=> Homovanillate + NADPH + H+ (R04889, EC 1.2.1.5). Catalysed by aldehyde dehydrogenase (NAD(P)+): Aldh-III.
L-Noradrenaline => 3,4-Dihydroxymandelaldehyde. L-Noradrenaline + H2O + Oxygen <=> 3,4-Dihydroxymandelaldehyde + Ammonia + Hydrogen peroxide (R02532, EC 1.4.3.4). Catalysed by monoamine oxidase: 124160366.
3,4-Dihydroxymandelaldehyde <=> 3,4-Dihydroxymandelate. 3,4-Dihydroxymandelaldehyde + NAD+ + H2O <=> 3,4-Dihydroxymandelate + NADH + H+ (R04882, EC 1.2.1.5). Catalysed by aldehyde dehydrogenase (NAD(P)+): Aldh-III.
3,4-Dihydroxymandelaldehyde <=> 3,4-Dihydroxymandelate. 3,4-Dihydroxymandelaldehyde + NADP+ + H2O <=> 3,4-Dihydroxymandelate + NADPH + H+ (R04883, EC 1.2.1.5). Catalysed by aldehyde dehydrogenase (NAD(P)+): Aldh-III.
L-Normetanephrine => 3-Methoxy-4-hydroxyphenylglycolaldehyde. L-Normetanephrine + H2O + Oxygen <=> 3-Methoxy-4-hydroxyphenylglycolaldehyde + Ammonia + Hydrogen peroxide (R04893, EC 1.4.3.4). Catalysed by monoamine oxidase: 124160366.
3-Methoxy-4-hydroxyphenylglycolaldehyde => 3-Methoxy-4-hydroxymandelate. 3-Methoxy-4-hydroxyphenylglycolaldehyde + NAD+ + H2O <=> 3-Methoxy-4-hydroxymandelate + NADH + H+ (R04891, EC 1.2.1.5). Catalysed by aldehyde dehydrogenase (NAD(P)+): Aldh-III.
3-Methoxy-4-hydroxyphenylglycolaldehyde => 3-Methoxy-4-hydroxymandelate. 3-Methoxy-4-hydroxyphenylglycolaldehyde + NADP+ + H2O <=> 3-Methoxy-4-hydroxymandelate + NADPH + H+ (R04892, EC 1.2.1.5). Catalysed by aldehyde dehydrogenase (NAD(P)+): Aldh-III.
L-Adrenaline => 3,4-Dihydroxymandelaldehyde. L-Adrenaline + H2O + Oxygen <=> 3,4-Dihydroxymandelaldehyde + Methylamine + Hydrogen peroxide (R02919, EC 1.4.3.4). Catalysed by monoamine oxidase: 124160366.
L-Metanephrine => 3-Methoxy-4-hydroxyphenylglycolaldehyde. L-Metanephrine + H2O + Oxygen <=> 3-Methoxy-4-hydroxyphenylglycolaldehyde + Hydrogen peroxide + Methylamine (R04894, EC 1.4.3.4). Catalysed by monoamine oxidase: 124160366.
3,4-Dihydroxyphenylethyleneglycol <=> 3,4-Dihydroxymandelaldehyde. 3,4-Dihydroxyphenylethyleneglycol + NAD+ <=> 3,4-Dihydroxymandelaldehyde + NADH + H+ (R04880, EC 1.1.1.1). Catalysed by S-(hydroxymethyl)glutathione dehydrogenase / alcohol dehydrogenase: Fdh (124170948).

Other genes on the map:
124159574: aromatic-L-amino-acid decarboxylase [K22329; EC 4.1.1.25]
124159576: aromatic-L-amino-acid decarboxylase-like [K22329; EC 4.1.1.25]

Modules complete in this genome:
Tyrosine degradation, tyrosine => homogentisate (M00044)
